Heme biosynthesis in Candidatus Reidiella endopervernicosa

Genome GCF_013343005.1 (Gammaproteobacteria); 12 of 14 orthologous groups present.

- GlnS, Glutamyl-tRNA synthetase (COG0008; EC 6.1.1.17): HUE57_RS08920 (WP_078483286.1, 471 aa), HUE57_RS08925 (WP_078483285.1, 566 aa), HUE57_RS09935 (WP_174673098.1, 302 aa)
- HemA, Glutamyl-tRNA reductase (COG0373; EC 1.2.1.70): HUE57_RS06635 (WP_078484879.1, 424 aa)
- HemL, Glutamate-1-semialdehyde aminotransferase (COG0001; EC 5.4.3.8): HUE57_RS06840 (WP_078483648.1, 427 aa)
- HemB, Delta-aminolevulinic acid dehydratase (porphobilinogen synthase) (COG0113; EC 4.2.1.24): HUE57_RS02465 (WP_078482886.1, 331 aa)
- HemC, Porphobilinogen deaminase (COG0181; EC 2.5.1.61): HUE57_RS03955 (WP_078484317.1, 309 aa)
- HemD, Uroporphyrinogen-III synthase (COG1587; EC 4.2.1.75): HUE57_RS03960 (WP_078484316.1, 254 aa)
- HemE, Uroporphyrinogen-III decarboxylase (COG0407; EC 4.1.1.37): HUE57_RS04760 (WP_078482041.1, 354 aa)
- HemF, Coproporphyrinogen III oxidase, oxygen-dependent (COG0408; EC 1.3.3.3): HUE57_RS02425 (WP_174672662.1, 305 aa)
- HemN, Coproporphyrinogen III oxidase, SAM-dependent (COG0635; EC 1.3.98.3): HUE57_RS04865 (WP_078482056.1, 383 aa), HUE57_RS08485 (WP_078483220.1, 460 aa)
- HemJ, Protoporphyrinogen oxidase HemJ (COG1981; EC 1.3.99.-): HUE57_RS06885 (WP_078483641.1, 143 aa)
- HemH, Protoheme ferro-lyase (ferrochelatase) (COG0276; EC 4.99.1.1): HUE57_RS04735 (WP_078482037.1, 339 aa)
- CysG2, Siroheme synthase (precorrin-2 oxidase/ferrochelatase domain) (COG1648; EC 1.3.1.76): HUE57_RS10950 (WP_078483298.1, 467 aa)
Not found in this genome: FldA (COG0716), HemY (COG1232)
